Organism: Zoysia japonica ssp. nagirizaki
Source: MapMan bin assignment (PLAZA 5.0)

NatA N-terminal acetylase complex (4):
Zjn_sc00004.1.g11060.1.sm.mkhc Zjn_sc00036.1.g02140.1.sm.mkhc Zjn_sc00037.1.g00100.1.sm.mkhc Zjn_sc00489.1.g00010.1.sm.mkhc

NatB N-terminal acetylase complex (3):
Zjn_sc00098.1.g00958.1.br, Zjn_sc00014.1.g01060.1.sm.mkhc, Zjn_sc00098.1.g00960.1.am.mkhc

NatC N-terminal acetylase complex (3):
Zjn_sc00007.1.g01760.1.am.mkhc, Zjn_sc00087.1.g01040.1.sm.mkhc, Zjn_sc00094.1.g00160.1.sm.mkhc

N-terminal acetylase (2):
Zjn_sc00036.1.g02600.1.sm.mkhc, Zjn_sc00037.1.g00430.1.sm.mkhc

N-terminal acetylase (2):
Zjn_sc00066.1.g01430.1.am.mkhc, Zjn_sc00007.1.g01610.1.am.mkhc

MapMan bin: Protein modification > acetylation
Identifier: 18.2
Parent bin: Protein modification
Child terms with annotated genes: Protein modification > acetylation > NatA N-terminal acetylase complex (4); Protein modification > acetylation > NatB N-terminal acetylase complex (3); Protein modification > acetylation > NatC N-terminal acetylase complex (3); Protein modification > acetylation > N-terminal acetylase (NatE) (2); Protein modification > acetylation > N-terminal acetylase (NAA70) (2)
